jasmonic acid biosynthesis

Organism: Prunus persica
Source: PpersicaCyc enzyme list, placed on PMN pathways by enzyme name (computationally predicted pathway/genome database)

Reaction steps:
1. dioxygen + α-linolenate => 13(S)-HPOTE (EC 1.13.11.12; RXN-1321)
   enzyme: linolenate 13S-lipoxygenase, encoded by Prupe.2G005300, Prupe.2G005800, Prupe.6G018700, Prupe.2G005500, Prupe.4G047800, Prupe.1G232400, Prupe.3G039200
2. 13(S)-HPOTE => H2O + (9Z,13S,15Z)-12,13-epoxyoctadeca-9,11,15-trienoate (EC 4.2.1.92; RXN1F-19)
   enzyme: allene oxide synthase, encoded by Prupe.1G386300, Prupe.8G110100
3. (9Z,13S,15Z)-12,13-epoxyoctadeca-9,11,15-trienoate => 12-oxo-cis-10,15-phytodienoate (EC 5.3.99.6; ALLENE-OXIDE-CYCLASE-RXN)
   enzyme: allene oxide cyclase, encoded by Prupe.6G331600, Prupe.8G110100, Prupe.1G306100, Prupe.3G239900
4. H+ + NADPH + 12-oxo-cis-10,15-phytodienoate => NADP+ + 3-oxo-2-(cis-2'-pentenyl)-cyclopentane-1-octanoate (EC 1.3.1.42; 12-OXOPHYTODIENOATE-REDUCTASE-RXN)
   enzyme: 12-oxophytodienoate reductase, encoded by Prupe.1G548700, Prupe.1G548300, Prupe.1G549000, Prupe.1G548400, Prupe.1G548900, Prupe.7G200600, Prupe.7G200800, Prupe.1G548800, Prupe.1G465800, Prupe.1G549100, Prupe.1G548600
5. 3-oxo-2-(cis-2'-pentenyl)-cyclopentane-1-octanoate + coenzyme A + ATP => 3-oxo-2-(cis-2'-pentenyl)-cyclopentane-1-octanoyl-CoA + AMP + diphosphate (EC 6.2.1; RXN-10695)
   enzyme: 3-oxo-2-(2'-[Z]-pentenyl)cyclopentane-1-octanoate CoA ligase, encoded by Prupe.6G195000, Prupe.2G091700, Prupe.5G154100, Prupe.5G154000, Prupe.6G220600, Prupe.7G085200, Prupe.7G129300, Prupe.1G232500, Prupe.8G160600
6. 3-oxo-2-(cis-2'-pentenyl)-cyclopentane-1-octanoyl-CoA + dioxygen => 3-oxo-2-(cis-2'-pentenyl)-cyclopentane-1-(E-octa-2-enoyl)-CoA + hydrogen peroxide (EC 1.3.3.6; RXN-10696)
   enzyme: fatty-acyl coenzyme A oxidase, encoded by Prupe.5G065100, Prupe.7G067100
7. 3-oxo-2-(cis-2'-pentenyl)-cyclopentane-1-(E-octa-2-enoyl)-CoA + H2O => 3-oxo-2-(cis-2'-pentenyl)-cyclopentane-1-(3R-hydroxyoctanoyl)-CoA (EC 4.2.1.17; RXN-10697)
   no enzyme is linked to this step in the database
8. NAD+ + 3-oxo-2-(cis-2'-pentenyl)-cyclopentane-1-(3R-hydroxyoctanoyl)-CoA => NADH + H+ + 3-oxo-2-(cis-2'-pentenyl)-cyclopentane-1-(3-oxooctanoyl)-CoA (EC 1.1.1.35; RXN-10698)
   no enzyme is linked to this step in the database
9. 3-oxo-2-(cis-2'-pentenyl)-cyclopentane-1-(3-oxooctanoyl)-CoA + coenzyme A => 3-oxo-2-(cis-2'-pentenyl)-cyclopentane-1-hexanoyl-CoA + acetyl-CoA (EC 2.3.1.16; RXN-10699)
   no enzyme is linked to this step in the database
10. 3-oxo-2-(cis-2'-pentenyl)-cyclopentane-1-hexanoyl-CoA + dioxygen => 3-oxo-2-(cis-2'-pentenyl)-cyclopentane-1-(E-hexa-2-enoyl)-CoA + hydrogen peroxide (EC 1.3.3.6; RXN-10706)
   enzyme: fatty-acyl coenzyme A oxidase, encoded by Prupe.5G065100, Prupe.7G067100
11. 3-oxo-2-(cis-2'-pentenyl)-cyclopentane-1-(E-hexa-2-enoyl)-CoA + H2O => 3-oxo-2-(cis-2'-pentenyl)-cyclopentane-1-(3R-hydroxyhexanoyl)-CoA (EC 4.2.1.17; RXN-10704)
   no enzyme is linked to this step in the database
12. NAD+ + 3-oxo-2-(cis-2'-pentenyl)-cyclopentane-1-(3R-hydroxyhexanoyl)-CoA => NADH + H+ + 3-oxo-2-(cis-2'-pentenyl)-cyclopentane-1-(3-oxohexanoyl)-CoA (EC 1.1.1.35; RXN-10702)
   no enzyme is linked to this step in the database
13. 3-oxo-2-(cis-2'-pentenyl)-cyclopentane-1-(3-oxohexanoyl)-CoA + coenzyme A => 3-oxo-2-(cis-2'-pentenyl)-cyclopentane-1-butanoyl-CoA + acetyl-CoA (EC 2.3.1.16; RXN-10700)
   no enzyme is linked to this step in the database
14. 3-oxo-2-(cis-2'-pentenyl)-cyclopentane-1-butanoyl-CoA + dioxygen => 3-oxo-2-(cis-2'-pentenyl)-cyclopentane-1-(E-buta-2-enoyl)-CoA + hydrogen peroxide (EC 1.3.3.6; RXN-10707)
   no enzyme is linked to this step in the database
15. 3-oxo-2-(cis-2'-pentenyl)-cyclopentane-1-(E-buta-2-enoyl)-CoA + H2O => 3-oxo-2-(cis-2'-pentenyl)-cyclopentane-1-(3R-hydroxybutanoyl)-CoA (EC 4.2.1.17; RXN-10705)
   no enzyme is linked to this step in the database
16. NAD+ + 3-oxo-2-(cis-2'-pentenyl)-cyclopentane-1-(3R-hydroxybutanoyl)-CoA => NADH + H+ + 3-oxo-2-(cis-2'-pentenyl)-cyclopentane-1-(3-oxobutanoyl)-CoA (EC 1.1.1.35; RXN-10703)
   no enzyme is linked to this step in the database
17. 3-oxo-2-(cis-2'-pentenyl)-cyclopentane-1-(3-oxobutanoyl)-CoA + coenzyme A => (+)-7-epi-jasmonoyl-CoA + acetyl-CoA (EC 2.3.1.16; RXN-10701)
   no enzyme is linked to this step in the database
18. (+)-7-epi-jasmonoyl-CoA + H2O => H+ + (+)-7-epi-jasmonate + coenzyme A (EC 3.1.2.20; RXN-10708)
   no enzyme is linked to this step in the database
19. (+)-7-epi-jasmonate <=> (-)-jasmonate (RXN-745; spontaneous)

Genes (34): Prupe.2G005300, Prupe.2G005800, Prupe.6G018700, Prupe.2G005500, Prupe.4G047800, Prupe.1G232400, Prupe.3G039200, Prupe.1G386300, Prupe.8G110100, Prupe.6G331600, Prupe.1G306100, Prupe.3G239900, Prupe.1G548700, Prupe.1G548300, Prupe.1G549000, Prupe.1G548400, Prupe.1G548900, Prupe.7G200600, Prupe.7G200800, Prupe.1G548800, Prupe.1G465800, Prupe.1G549100, Prupe.1G548600, Prupe.6G195000, Prupe.2G091700, Prupe.5G154100, Prupe.5G154000, Prupe.6G220600, Prupe.7G085200, Prupe.7G129300, Prupe.1G232500, Prupe.8G160600, Prupe.5G065100, Prupe.7G067100

Identifier: PWY-735
Synonyms: jasmonate biosynthesis
Pathway class: Jasmonate Biosynthesis; Fatty Acid Derivative Biosynthesis
Evidence in the reference record: computational

Summary (from the reference record of this pathway):
Jasmonic acid (JA), its cyclic precursors and derivatives are collectively referred to as jasmonates (JAs). Jasmonates are important intracellular regulators mediating diverse developmental processes, such as seed germination, flower and fruit development, leaf abscission, and senescence [PMID 11607536]. In addition, jasmonates induce plant defense responses against a group of pathogens [PMID 10066616] and mechanical or herbivorous insect-driven wounding [PMID 1594598]. JA biosynthesis starts with the conversion of linolenate to 12-oxo-phytodienoate (OPDA) in the chloroplast, by sequential actions of lipoxygenase (LOX), allene oxide synthase (AOS) and allene oxide cyclase (AOC). OPDA once formed in the chloroplast needs to be transported into the peroxisome where it is reduced by OPDA reductase to give rise to 3-oxo-2(cis-2'-pentenyl)-cyclopentane-1-octanoate (OPC8). OPC8, in its CoA form, is converted to JA by shortening six carbons from the octanoate side chain via three cycles of beta oxidation. The final steps of JA synthesis is catalyzed by three core enzymes of the beta-oxidation cycle, acyl-CoA oxidase (ACX), multifunctional protein containing 2-trans-enoyl-CoA hydratase and 3-hydroxyacyl-CoA dehydrogenase activities, and 3-ketoacyl-CoA thiolase (KAT). JA biosynthesis is regulated at the transcriptional level. Strong correlation of gene expression of the Arabidopsis OPR3 (At2g06050) with 13-LOX (At1g72520, At1g17420), AOC (At3g25780), AOS (At5g42650) and OPCL1 (At1g20510) was reported in [PMID 16963437].
